MapMan bin: Vesicle trafficking > post-Golgi trafficking > target membrane fusion > regulation > regulatory protein (TMS)
Species: Schrenkiella parvula
Database: MapMan bin assignment (PLAZA 5.0)
Identifier: 22.3.5.2.3
Parent bin: Vesicle trafficking > post-Golgi trafficking > target membrane fusion > regulation

Genes assigned to this bin (2):
- Sp6g37290
- Sp7g33340
